MapMan bin: Photosynthesis > photophosphorylation > photosystem II > photosynthetic acclimation > APE acclimation factor
Species: Ostreococcus lucimarinus
Database: MapMan bin assignment (Mercator4 X4, Ensembl Plants 39)
Identifier: 1.1.1.4.3
Parent bin: Photosynthesis > photophosphorylation > photosystem II > photosynthetic acclimation

Genes assigned to this bin (2):
- OSTLU_6822 (predicted protein)
- OSTLU_6879 (predicted protein)
